L-arginine degradation via ADI pathway in Streptomyces subrutilus

Class: Amino-acid degradation. Proteins placed by automatic annotation (unreviewed entries).

Sub-pathway: carbamoyl phosphate from L-arginine
Step 1 of 2: arginine deiminase (EC 3.5.3.6). Genes: arcA (BGK67_25280, A0A1E5PXG9), arcA (CP968_08560, A0A5P2UL96)
  L-arginine + H2O = L-citrulline + NH4(+) [RHEA:19597]
